# Enzyme classification > EC_2 transferases > EC_2.7 transferase transferring phosphorus-containing group

Organism: Magnolia biondii
Source: MapMan bin assignment (PLAZA 5.0)

Genes assigned to this bin (415):
MBI10_g18317_MAGBIO, MBI01_g18360_MAGBIO, MBI18_g33709_MAGBIO, MBI14_g31915_MAGBIO, MBI18_g41349_MAGBIO, MBI16_g14593_MAGBIO, MBI07_g27261_MAGBIO, MBI15_g20018_MAGBIO, MBI16_g23755_MAGBIO, MBI04_g32786_MAGBIO, MBI01_g28038_MAGBIO, MBI16_g43095_MAGBIO, MBI14_g47051_MAGBIO, MBI15_g12953_MAGBIO, MBI10_g35391_MAGBIO, MBI05_g18275_MAGBIO, MBI07_g20241_MAGBIO, MBI02_g21889_MAGBIO, MBI04_g32787_MAGBIO, MBI05_g23409_MAGBIO, MBI11_g23189_MAGBIO, MBI18_g01856_MAGBIO, MBI14_g23353_MAGBIO, MBI19_g25541_MAGBIO, MBI10_g33305_MAGBIO,
MBI19_g08252_MAGBIO, MBI18_g19670_MAGBIO, MBI15_g29241_MAGBIO, MBI18_g31929_MAGBIO, MBI16_g21179_MAGBIO, MBI02_g46059_MAGBIO, MBI18_g42766_MAGBIO, MBI01_g30456_MAGBIO, MBI01_g31993_MAGBIO, MBI07_g32596_MAGBIO, MBI16_g23458_MAGBIO, MBI03_g18670_MAGBIO, MBI19_g39687_MAGBIO, MBI02_g09903_MAGBIO, MBI01_g36099_MAGBIO, MBI19_g13521_MAGBIO, MBI05_g26509_MAGBIO, MBI18_g06874_MAGBIO, MBI18_g02753_MAGBIO, MBI17_g46523_MAGBIO, MBI16_g37701_MAGBIO, MBI01_g31994_MAGBIO, MBI09_g27003_MAGBIO, MBI01_g21758_MAGBIO, MBI04_g48051_MAGBIO,
MBI18_g41142_MAGBIO, MBI04_g46403_MAGBIO, MBI01_g12601_MAGBIO, MBI11_g37065_MAGBIO, MBI06_g35672_MAGBIO, MBI18_g23791_MAGBIO, MBI02_g35534_MAGBIO, MBI15_g18502_MAGBIO, MBI18_g20611_MAGBIO, MBI04_g20823_MAGBIO, MBI15_g05582_MAGBIO, MBI06_g38102_MAGBIO, MBI02_g37285_MAGBIO, MBI18_g19502_MAGBIO, MBI18_g43922_MAGBIO, MBI02_g01115_MAGBIO, MBI15_g12283_MAGBIO, MBI18_g09849_MAGBIO, MBI02_g01123_MAGBIO, MBI02_g19478_MAGBIO, MBI18_g34827_MAGBIO, MBI17_g19517_MAGBIO, MBI15_g29357_MAGBIO, MBI04_g14397_MAGBIO, MBI15_g09164_MAGBIO,
MBI01_g11874_MAGBIO, MBI18_g31328_MAGBIO, MBI18_g38748_MAGBIO, MBI18_g43239_MAGBIO, MBI06_g17208_MAGBIO, MBI03_g24009_MAGBIO, MBI08_g36668_MAGBIO, MBI03_g35295_MAGBIO, MBI16_g11550_MAGBIO, MBI05_g29541_MAGBIO, MBI04_g40507_MAGBIO, MBI18_g12623_MAGBIO, MBI09_g27002_MAGBIO, MBI10_g39117_MAGBIO, MBI06_g18793_MAGBIO, MBI08_g05395_MAGBIO, MBI14_g09018_MAGBIO, MBI03_g22582_MAGBIO, MBI02_g18288_MAGBIO, MBI18_g34426_MAGBIO, MBI15_g43263_MAGBIO, MBI18_g34830_MAGBIO, MBI16_g25619_MAGBIO, MBI04_g14210_MAGBIO, MBI05_g07848_MAGBIO,
MBI18_g06875_MAGBIO, MBI04_g26116_MAGBIO, MBI04_g37848_MAGBIO, MBI09_g03810_MAGBIO, MBI16_g42580_MAGBIO, MBI18_g45986_MAGBIO, MBI14_g39557_MAGBIO, MBI01_g34380_MAGBIO, MBI18_g39157_MAGBIO, MBI02_g23714_MAGBIO, MBI18_g33153_MAGBIO, MBI07_g07336_MAGBIO, MBI18_g09631_MAGBIO, MBI09_g25174_MAGBIO, MBI18_g17013_MAGBIO, MBI08_g28973_MAGBIO, MBI18_g25252_MAGBIO, MBI19_g08250_MAGBIO, MBI18_g24172_MAGBIO, MBI07_g24746_MAGBIO, MBI07_g44922_MAGBIO, MBI16_g09352_MAGBIO, MBI04_g06985_MAGBIO, MBI07_g43636_MAGBIO, MBI07_g35380_MAGBIO,
MBI18_g09850_MAGBIO, MBI14_g06524_MAGBIO, MBI17_g38443_MAGBIO, MBI08_g05383_MAGBIO, MBI02_g03987_MAGBIO, MBI04_g14212_MAGBIO, MBI11_g17716_MAGBIO, MBI16_g29057_MAGBIO, MBI12_g06894_MAGBIO, MBI15_g41309_MAGBIO, MBI17_g47758_MAGBIO, MBI07_g04035_MAGBIO, MBI05_g22873_MAGBIO, MBI18_g31324_MAGBIO, MBI16_g26983_MAGBIO, MBI18_g13002_MAGBIO, MBI01_g20390_MAGBIO, MBI07_g44923_MAGBIO, MBI18_g30350_MAGBIO, MBI17_g09695_MAGBIO, MBI01_g12596_MAGBIO, MBI01_g12599_MAGBIO, MBI01_g33691_MAGBIO, MBI18_g17721_MAGBIO, MBI13_g04212_MAGBIO,
MBI04_g46722_MAGBIO, MBI18_g41678_MAGBIO, MBI04_g11515_MAGBIO, MBI12_g19411_MAGBIO, MBI01_g17938_MAGBIO, MBI15_g25657_MAGBIO, MBI11_g07402_MAGBIO, MBI17_g35867_MAGBIO, MBI07_g43899_MAGBIO, MBI18_g35135_MAGBIO, MBI17_g03750_MAGBIO, MBI07_g43639_MAGBIO, MBI07_g07799_MAGBIO, MBI18_g31930_MAGBIO, MBI18_g43836_MAGBIO, MBI13_g40861_MAGBIO, MBI18_g38723_MAGBIO, MBI18_g14995_MAGBIO, MBI18_g30351_MAGBIO, MBI18_g43283_MAGBIO, MBI14_g24331_MAGBIO, MBI18_g45623_MAGBIO, MBI01_g15679_MAGBIO, MBI06_g08460_MAGBIO, MBI14_g44799_MAGBIO,
MBI19_g43993_MAGBIO, MBI18_g42576_MAGBIO, MBI08_g25566_MAGBIO, MBI07_g32589_MAGBIO, MBI18_g28035_MAGBIO, MBI01_g20393_MAGBIO, MBI14_g05314_MAGBIO, MBI16_g43096_MAGBIO, MBI18_g34831_MAGBIO, MBI16_g12301_MAGBIO, MBI04_g36448_MAGBIO, MBI14_g09866_MAGBIO, MBI11_g33857_MAGBIO, MBI08_g04315_MAGBIO, MBI05_g22872_MAGBIO, MBI18_g47915_MAGBIO, MBI07_g43553_MAGBIO, MBI01_g40851_MAGBIO, MBI02_g03609_MAGBIO, MBI04_g32799_MAGBIO, MBI18_g10473_MAGBIO, MBI07_g43552_MAGBIO, MBI17_g38445_MAGBIO, MBI05_g29540_MAGBIO, MBI07_g18709_MAGBIO,
MBI06_g43279_MAGBIO, MBI14_g30736_MAGBIO, MBI18_g06085_MAGBIO, MBI17_g46812_MAGBIO, MBI06_g10745_MAGBIO, MBI07_g46629_MAGBIO, MBI07_g37201_MAGBIO, MBI14_g11422_MAGBIO, MBI04_g30783_MAGBIO, MBI18_g12615_MAGBIO, MBI09_g12163_MAGBIO, MBI12_g41592_MAGBIO, MBI05_g34493_MAGBIO, MBI06_g20961_MAGBIO, MBI16_g44510_MAGBIO, MBI18_g41141_MAGBIO, MBI04_g40505_MAGBIO, MBI19_g02940_MAGBIO, MBI01_g20392_MAGBIO, MBI04_g36951_MAGBIO, MBI02_g05739_MAGBIO, MBI18_g17670_MAGBIO, MBI04_g36331_MAGBIO, MBI19_g10904_MAGBIO, MBI03_g20848_MAGBIO,
MBI17_g35254_MAGBIO, MBI06_g02233_MAGBIO, MBI18_g19657_MAGBIO, MBI11_g29307_MAGBIO, MBI18_g44764_MAGBIO, MBI05_g47080_MAGBIO, MBI12_g16729_MAGBIO, MBI04_g14208_MAGBIO, MBI08_g18355_MAGBIO, MBI18_g26946_MAGBIO, MBI01_g33692_MAGBIO, MBI04_g40029_MAGBIO, MBI16_g12473_MAGBIO, MBI04_g46405_MAGBIO, MBI08_g30814_MAGBIO, MBI07_g25672_MAGBIO, MBI15_g37633_MAGBIO, MBI16_g37129_MAGBIO, MBI14_g21211_MAGBIO, MBI08_g04321_MAGBIO, MBI19_g05295_MAGBIO, MBI18_g31617_MAGBIO, MBI14_g34886_MAGBIO, MBI07_g46754_MAGBIO, MBI04_g36069_MAGBIO,
MBI17_g29199_MAGBIO, MBI02_g16314_MAGBIO, MBI18_g39254_MAGBIO, MBI07_g24855_MAGBIO, MBI07_g40369_MAGBIO, MBI19_g02390_MAGBIO, MBI18_g18577_MAGBIO, MBI07_g35379_MAGBIO, MBI14_g43735_MAGBIO, MBI04_g14209_MAGBIO, MBI14_g39324_MAGBIO, MBI11_g32388_MAGBIO, MBI19_g08797_MAGBIO, MBI07_g44726_MAGBIO, MBI17_g33116_MAGBIO, MBI02_g42465_MAGBIO, MBI14_g09000_MAGBIO, MBI07_g31513_MAGBIO, MBI03_g05127_MAGBIO, MBI01_g14447_MAGBIO, MBI18_g38839_MAGBIO, MBI05_g34466_MAGBIO, MBI06_g47104_MAGBIO, MBI16_g48056_MAGBIO, MBI14_g34602_MAGBIO,
MBI18_g35715_MAGBIO, MBI02_g18279_MAGBIO, MBI18_g26658_MAGBIO, MBI12_g43206_MAGBIO, MBI16_g05559_MAGBIO, MBI04_g37849_MAGBIO, MBI18_g32584_MAGBIO, MBI18_g29806_MAGBIO, MBI06_g04697_MAGBIO, MBI15_g32292_MAGBIO, MBI18_g41715_MAGBIO, MBI10_g05774_MAGBIO, MBI19_g40648_MAGBIO, MBI04_g14258_MAGBIO, MBI16_g47336_MAGBIO, MBI04_g14213_MAGBIO, MBI10_g39124_MAGBIO, MBI11_g31289_MAGBIO, MBI15_g05584_MAGBIO, MBI17_g33584_MAGBIO, MBI05_g22875_MAGBIO, MBI10_g07095_MAGBIO, MBI11_g07401_MAGBIO, MBI01_g31999_MAGBIO, MBI18_g10385_MAGBIO,
MBI04_g32784_MAGBIO, MBI18_g17306_MAGBIO, MBI18_g11476_MAGBIO, MBI17_g12069_MAGBIO, MBI18_g20378_MAGBIO, MBI11_g17272_MAGBIO, MBI04_g36447_MAGBIO, MBI19_g14690_MAGBIO, MBI06_g08514_MAGBIO, MBI18_g20208_MAGBIO, MBI14_g32429_MAGBIO, MBI01_g17936_MAGBIO, MBI02_g13014_MAGBIO, MBI02_g03992_MAGBIO, MBI06_g30606_MAGBIO, MBI08_g18057_MAGBIO, MBI05_g26196_MAGBIO, MBI18_g28217_MAGBIO, MBI09_g36744_MAGBIO, MBI15_g15094_MAGBIO, MBI01_g12597_MAGBIO, MBI16_g39631_MAGBIO, MBI15_g07762_MAGBIO, MBI15_g47608_MAGBIO, MBI06_g43812_MAGBIO,
MBI18_g46392_MAGBIO, MBI01_g10124_MAGBIO, MBI17_g19516_MAGBIO, MBI18_g35648_MAGBIO, MBI08_g34511_MAGBIO, MBI09_g03812_MAGBIO, MBI02_g02797_MAGBIO, MBI19_g24735_MAGBIO, MBI07_g07831_MAGBIO, MBI12_g43114_MAGBIO, MBI04_g42785_MAGBIO, MBI18_g01153_MAGBIO, MBI09_g27004_MAGBIO, MBI05_g04121_MAGBIO, MBI02_g45342_MAGBIO, MBI01_g12600_MAGBIO, MBI18_g20234_MAGBIO, MBI18_g46938_MAGBIO, MBI18_g12614_MAGBIO, MBI04_g14207_MAGBIO, MBI18_g23782_MAGBIO, MBI02_g05875_MAGBIO, MBI01_g24372_MAGBIO, MBI18_g10472_MAGBIO, MBI03_g11321_MAGBIO,
MBI07_g03720_MAGBIO, MBI18_g13204_MAGBIO, MBI15_g45223_MAGBIO, MBI12_g31643_MAGBIO, MBI18_g05824_MAGBIO, MBI14_g25913_MAGBIO, MBI18_g41679_MAGBIO, MBI18_g31935_MAGBIO, MBI06_g37674_MAGBIO, MBI18_g44348_MAGBIO, MBI04_g43052_MAGBIO, MBI14_g35402_MAGBIO, MBI14_g11111_MAGBIO, MBI02_g43688_MAGBIO, MBI18_g12439_MAGBIO, MBI02_g13015_MAGBIO, MBI19_g44266_MAGBIO, MBI09_g07122_MAGBIO, MBI15_g32228_MAGBIO, MBI11_g47624_MAGBIO, MBI17_g32410_MAGBIO, MBI14_g28265_MAGBIO, MBI04_g36446_MAGBIO, MBI19_g24365_MAGBIO, MBI07_g32038_MAGBIO,
MBI18_g20772_MAGBIO, MBI19_g44245_MAGBIO, MBI02_g03074_MAGBIO, MBI04_g20762_MAGBIO, MBI13_g38963_MAGBIO, MBI16_g13190_MAGBIO, MBI19_g27936_MAGBIO, MBI18_g38722_MAGBIO, MBI18_g45995_MAGBIO, MBI19_g17997_MAGBIO, MBI04_g31152_MAGBIO, MBI01_g45278_MAGBIO, MBI18_g30343_MAGBIO, MBI12_g03930_MAGBIO, MBI13_g14845_MAGBIO, MBI08_g42415_MAGBIO, MBI02_g01125_MAGBIO, MBI12_g29382_MAGBIO, MBI19_g37315_MAGBIO, MBI13_g21695_MAGBIO, MBI16_g07686_MAGBIO, MBI06_g44535_MAGBIO, MBI01_g40852_MAGBIO, MBI19_g36893_MAGBIO, MBI14_g47143_MAGBIO,
MBI14_g18954_MAGBIO, MBI18_g36014_MAGBIO, MBI14_g08151_MAGBIO, MBI10_g28015_MAGBIO, MBI11_g45423_MAGBIO, MBI18_g37152_MAGBIO, MBI18_g35136_MAGBIO, MBI01_g31997_MAGBIO, MBI19_g14691_MAGBIO, MBI19_g13324_MAGBIO, MBI14_g40359_MAGBIO, MBI09_g15693_MAGBIO, MBI16_g07252_MAGBIO, MBI18_g31931_MAGBIO, MBI11_g24617_MAGBIO

Identifier: 50.2.7
Parent bin: Enzyme classification > EC_2 transferases
